NAD Metabolism in Chlamydia felis Fe C 56
Subsystem of EMBL GEMs Chlamydia felis Fe C 56, a genome-scale metabolic model of Chlamydia felis Fe C 56. It holds 3 reactions and 1 gene.
The model file names no subsystems; reactions are grouped by the subsystem or pathway that their identifiers have in BiGG, VMH, KEGG or MetaCyc, so a group may be only a fragment of its pathway.

- H2O + NMN => Phosphate + N Ribosylnicotinamide C11H15N2O5 in the cytosol. Nicotinamide ribonucleotide phosphohydrolase (EC 3.1.3.5), encoded by WP_011457783.1.
- ATP + Nicotinate D-ribonucleoside => ADP + H+ + Nicotinate D-ribonucleotide in the cytosol. Nicotinate D-ribonucleotide synthase (ATP) (EC 2.7.1.173), encoded by WP_011457783.1.
- H2O + Nicotinate D-ribonucleotide => Phosphate + Nicotinate D-ribonucleoside in the cytosol. 5'-nucleotidase (EC 3.1.3.5), no gene assigned.